Alanine and Aspartate Metabolism in Albidovulum xiamenense CGMCC 1 10789
Subsystem of EMBL GEMs Albidovulum xiamenense CGMCC 1 10789, a genome-scale metabolic model of Albidovulum xiamenense CGMCC 1 10789. It holds 5 reactions and 10 genes.
The model file names no subsystems; reactions are grouped by the subsystem or pathway that their identifiers have in BiGG, VMH, KEGG or MetaCyc, so a group may be only a fragment of its pathway.

- L-Alanine ⇌ D-Alanine in the cytosol. Alanine racemase (EC 5.1.1.1), encoded by WP_092498784.1.
- 2-Oxoglutarate + L-Alanine ⇌ L-Glutamate + Pyruvate in the cytosol. L-alanine transaminase (EC 2.6.1.2), encoded by WP_092498352.1.
- 2-Oxoglutarate + L-Aspartate ⇌ L-Glutamate + Oxaloacetate in the cytosol. Aspartate transaminase (EC 2.6.1.1), encoded by WP_092497426.1 or WP_092498711.1 or WP_092499080.1 or WP_092499270.1 or WP_092500016.1 or WP_092500818.1.
- L-Alanine + Oxaloacetate ⇌ L-Aspartate + Pyruvate in the cytosol. E L-alanine-alpha-keto acid aminotransferase (EC 2.6.1.12), encoded by WP_092500048.1.
- L-Aspartate + H2O + O2 → Hydrogen peroxide + Ammonium + Oxaloacetate in the cytosol. L-aspartate oxidase (EC 1.4.3.2), encoded by WP_092500205.1.

Genes: WP_092498784.1, WP_092498352.1, WP_092500205.1, WP_092497426.1, WP_092498711.1, WP_092499080.1, WP_092499270.1, WP_092500016.1, WP_092500818.1, WP_092500048.1